MapMan bin: Protein biosynthesis > mRNA quality control > NGD No-Go Decay > Ribosome-associated Quality Control (RQC) complex
Species: Gossypium hirsutum
Database: MapMan bin assignment (PLAZA 5.0)
Identifier: 17.3.3.2
Parent bin: Protein biosynthesis > mRNA quality control > NGD No-Go Decay
Child terms with annotated genes: Protein biosynthesis > mRNA quality control > NGD No-Go Decay > Ribosome-associated Quality Control (RQC) complex > E3 ubiquitin ligase component LTN1 (2); Protein biosynthesis > mRNA quality control > NGD No-Go Decay > Ribosome-associated Quality Control (RQC) complex > component RQC1 (2); Protein biosynthesis > mRNA quality control > NGD No-Go Decay > Ribosome-associated Quality Control (RQC) complex > component RQC2 (2)

Protein biosynthesis > mRNA quality control > NGD No-Go Decay > Ribosome-associated Quality Control (RQC) complex > E3 ubiquitin ligase component LTN1 (2):
- Gohir.A03G024800
- Gohir.D03G143700

Protein biosynthesis > mRNA quality control > NGD No-Go Decay > Ribosome-associated Quality Control (RQC) complex > component RQC1 (2):
Gohir.A12G118400, Gohir.D12G122200

Protein biosynthesis > mRNA quality control > NGD No-Go Decay > Ribosome-associated Quality Control (RQC) complex > component RQC2 (2):
Gohir.D02G061400, Gohir.A02G056200
